Organism: Shewanella frigidimarina NCIMB 400. Proteins placed by automatic annotation (unreviewed entries).

Sub-pathway: N-formimidoyl-L-glutamate from L-histidine
Step 1 of 3: histidine ammonia-lyase (EC 4.3.1.3). Genes: hutH (Sfri_3952, Q07W37)
  L-histidine = trans-urocanate + NH4(+) [RHEA:21232]

Pathway: L-histidine degradation into L-glutamate (amino-acid degradation) in Shewanella frigidimarina NCIMB 400.
